One subsystem of Gut microbiome atlas model msp_0094, a genome-scale metabolic model of unclassified Roseburia (metagenomic species pangenome msp_0094): 23 reactions.
The model file names no subsystems; reactions are grouped by the subsystem or pathway that their identifiers have in BiGG, VMH, KEGG or MetaCyc, so a group may be only a fragment of its pathway.

reaction | equation | compartment | EC | gene rule | PMID
ATP:L-aspartate 4-phosphotransferase | ATP + L-Aspartate + H+ ⇌ ADP + 4-Phospho-L-aspartate | cytosol | 2.7.2.4 | - | -
L-Aspartate-4-semialdehyde:NADP+ oxidoreductase (phosphorylating) | NADP + Phosphate + L-Aspartate4-semialdehyde ⇌ NADPH + 4-Phospho-L-aspartate | cytosol | 1.2.1.11 | - | -
L-O-Phosphoserine phosphohydrolase | H2O + phosphoserine → Phosphate + L-Serine + H+ | cytosol | 3.1.3.3 | - | -
L-serine ammonia-lyase | L-Serine → NH3 + Pyruvate | cytosol | 4.2.1.13, 4.3.1.15, 4.3.1.17, 4.3.1.19 | - | -
L-Serine:pyruvate aminotransferase | Pyruvate + L-Serine ⇌ L-Alanine + Hydroxypyruvate | cytosol | 2.6.1.51 | - | -
L-Serine:glyoxylate aminotransferase | Glyoxalate + L-Serine ⇌ Glycine + Hydroxypyruvate | cytosol | 2.6.1.45 | - | -
Glycine:2-oxoglutarate aminotransferase | 2-Oxoglutarate + Glycine ⇌ L-Glutamate + Glyoxalate | cytosol | 2.6.1.4 | - | -
L-2,4-diaminobutyrate:2-oxoglutarate 4-aminotransferase | L-Glutamate + L-Aspartate4-semialdehyde ⇌ 2-Oxoglutarate + L-2,4-Diaminobutyrate | cytosol | 2.6.1.76 | - | -
L-2,4-diaminobutanoate carboxy-lyase | H+ + L-2,4-Diaminobutyrate → CO2 + 1,3-Propanediamine | cytosol | 4.1.1.86 | - | -
L-Threonine acetaldehyde-lyase | Glycine + Acetaldehyde → L-Threonine | cytosol | 4.1.2.5 | - | -
L-threonine ammonia-lyase | L-Threonine → NH3 + 2-Oxobutyrate | cytosol | 4.3.1.19 | - | -
L-Cystathionine Lysteine-lyase (deaminating) | H2O + Cystathionine ⇌ NH3 + L-Cysteine + 2-Oxobutyrate | cytosol | 4.4.1.1 | - | -
5,10-Methylenetetrahydrofolate:glycine hydroxymethyltransferase | H2O + Glycine + 5-10-Methylenetetrahydrofolate ⇌ L-Serine + Tetrahydrofolate | cytosol | 2.1.2.1 | - | -
L-Serine hydro-lyase (adding indoleglycerol-phosphate) | L-Serine + Indoleglycerol phosphate → H2O + L-Tryptophan + Glyceraldehyde3-phosphate | cytosol | 4.2.1.20 | - | -
D-Glycerate:NADP+ 2-oxidoreductase | NADH + H+ + Hydroxypyruvate → NAD + Glycerate | cytosol | 1.1.1.26, 1.1.1.29, 1.1.1.81 | - | -
Sarcosine:oxygen oxidoreductase (demethylating) | H2O + O2 + Sarcosine → H2O2 + Glycine + Formaldehyde | cytosol | 1.5.3.1 | - | -
L-Threonine:NAD+ oxidoreductase | NADH + H+ + L-2-Amino-acetoacetate → NAD + L-Threonine | cytosol | 1.1.1.103 | - | -
3-Phospho-D-glycerate:NAD+ 2-oxidoreductase | NADH + H+ + 3-Phosphonooxypyruvate → NAD + 3-Phosphoglycerate | cytosol | 1.1.1.95 | - | -
ATP:L-homoserine O-phosphotransferase | ATP + L-Homoserine → ADP + O-Phospho-L-homoserine | cytosol | 2.7.1.39 | - | -
O-Phospho-L-homoserine phospho-lyase (adding water) | H2O + O-Phospho-L-homoserine → Phosphate + H+ + L-Threonine | cytosol | 4.2.3.1, 4.2.99.2 | - | -
L-Allothreonine acetaldehyde-lyase | L-Allothreonine → Glycine + Acetaldehyde | cytosol | 4.1.2.5 | - | -
choline dehydrogenase | NADH + H+ + Betaine aldehyde → NAD + Choline | cytosol | 1.1.1.1 | - | -
rxn12191 | NADPH + H+ + Betaine aldehyde → NADP + Choline | cytosol | 1.1.1.1 | - | -

Subsystem: Glycine, serine and threonine metabolism